# Drug metabolism - other enzymes - Saltatorellus ferox Poly30
KEGG pathway sfeo00983
Organism: Saltatorellus ferox Poly30
Derived from the reference map by orthology, which does not show that the pathway is active here.
Only part of this genome's gene assignments is listed here.
Class: Metabolism > Xenobiotics biodegradation and metabolism

[Reactions]
- 6-Methylmercaptopurine => 6-Methylthiopurine 5'-monophosphate ribonucleotide. 6-Methylmercaptopurine + 5-Phospho-alpha-D-ribose 1-diphosphate <=> 6-Methylthiopurine 5'-monophosphate ribonucleotide + Diphosphate (R08238, EC 2.4.2.8). Catalysed by hypoxanthine phosphoribosyltransferase: hpt (Poly30_17660).
- Mercaptopurine (INN) => 6-Thioinosine-5'-monophosphate. 6-Mercaptopurine + 5-Phospho-alpha-D-ribose 1-diphosphate <=> 6-Thioinosine-5'-monophosphate + Diphosphate (R08237, EC 2.4.2.8). Catalysed by hypoxanthine phosphoribosyltransferase: hpt.
- Tioguanine (INN) => 6-Thioguanosine monophosphate. Thioguanine + 5-Phospho-alpha-D-ribose 1-diphosphate <=> 6-Thioguanosine monophosphate + Diphosphate (R08245, EC 2.4.2.8). Catalysed by hypoxanthine phosphoribosyltransferase: hpt.
